A KEGG organism pathway
Organism: Cytobacillus dafuensis (Prokaryotes > Bacteria > Bacilli > Cytobacillus)
The steps and any description are KEGG's general ones. This genome's genes are matched to them by orthology.
Only part of this genome's gene assignments is listed here.

Reaction sequence 1 (genes listed for only part of it):
1. L-Glutamate => L-Glutamyl-tRNA(Glu). Reaction R05578.
2. L-Glutamyl-tRNA(Glu) => (S)-4-Amino-5-oxopentanoate. Reaction R04109.
3. (S)-4-Amino-5-oxopentanoate => 5-Aminolevulinate. 5-Aminolevulinate <=> (S)-4-Amino-5-oxopentanoate (R02272, EC 5.4.3.8). Catalysed by glutamate-1-semialdehyde 2,1-aminomutase: FSZ17_06580.
4. 5-Aminolevulinate => Porphobilinogen. 2 5-Aminolevulinate <=> Porphobilinogen + 2 H2O (R00036, EC 4.2.1.24). Catalysed by porphobilinogen synthase: hemB (FSZ17_16995).
5. Porphobilinogen => Hydroxymethylbilane. 4 Porphobilinogen + H2O <=> Hydroxymethylbilane + 4 Ammonia (R00084, EC 2.5.1.61). Catalysed by hydroxymethylbilane synthase: hemC (FSZ17_17005).
6. Hydroxymethylbilane => Uroporphyrinogen III. Hydroxymethylbilane <=> Uroporphyrinogen III + H2O (R03165, EC 4.2.1.75). Catalysed by uroporphyrinogen-III synthase: FSZ17_17000.
7. Uroporphyrinogen III => Coproporphyrinogen III. Uroporphyrinogen III <=> Coproporphyrinogen III + 4 CO2 (R03197, EC 4.1.1.37). Catalysed by uroporphyrinogen decarboxylase: hemE (FSZ17_07745).
8. Coproporphyrinogen III => Protoporphyrinogen IX. Coproporphyrinogen III + 2 S-Adenosyl-L-methionine <=> Protoporphyrinogen IX + 2 CO2 + 2 L-Methionine + 2 5'-Deoxyadenosine (R06895, EC 1.3.98.3). Catalysed by oxygen-independent coproporphyrinogen III oxidase: FSZ17_07585.
9. Protoporphyrinogen IX => Protoporphyrin. Protoporphyrinogen IX + 3 Oxygen <=> Protoporphyrin + 3 Hydrogen peroxide (R03222, EC 1.3.3.4). Catalysed by protoporphyrinogen/coproporphyrinogen III oxidase: hemG (FSZ17_06405), hemY (FSZ17_07755).
10. Protoporphyrin => Heme. Protoporphyrin + Fe2+ <=> Heme + 2 H+ (R00310, EC 4.98.1.1). Catalysed by protoporphyrin/coproporphyrin ferrochelatase: hemH (FSZ17_07750).

Reaction sequence 2 (genes listed for only part of it):
1. L-Glutamyl-tRNA(Glu) => (S)-4-Amino-5-oxopentanoate. Reaction R04109.
2. (S)-4-Amino-5-oxopentanoate => 5-Aminolevulinate. Reaction R02272 (FSZ17_06580), as in step 3 of reaction sequence 1.
3. 5-Aminolevulinate => Porphobilinogen. Reaction R00036 (hemB), as in step 4 of reaction sequence 1.
4. Porphobilinogen => Hydroxymethylbilane. Reaction R00084 (hemC), as in step 5 of reaction sequence 1.
5. Hydroxymethylbilane => Uroporphyrinogen III. Reaction R03165 (FSZ17_17000), as in step 6 of reaction sequence 1.
6. Uroporphyrinogen III => Coproporphyrinogen III. Reaction R03197 (hemE), as in step 7 of reaction sequence 1.
7. Coproporphyrinogen III => Coproporphyrin III. Coproporphyrinogen III + 3 Oxygen <=> Coproporphyrin III + 3 Hydrogen peroxide (R04178, EC 1.3.3.15). Catalysed by protoporphyrinogen/coproporphyrinogen III oxidase: hemG, hemY.
8. Coproporphyrin III => Fe-coproporphyrin III. Fe-coproporphyrin III + 2 H+ <=> Coproporphyrin III + Fe2+ (R11329, EC 4.99.1.9). Catalysed by protoporphyrin/coproporphyrin ferrochelatase: hemH.
9. Fe-coproporphyrin III => Heme. Fe-coproporphyrin III + 2 Hydrogen peroxide <=> Heme + 2 CO2 + 4 H2O (R11522, EC 1.3.98.5). Catalysed by hydrogen peroxide-dependent heme synthase: FSZ17_22240.

Further reactions:
Adenosine-GDP-cobinamide + alpha-Ribazole => Cobamide coenzyme. Cobamide coenzyme + GMP <=> Adenosine-GDP-cobinamide + alpha-Ribazole (R05223, EC 2.7.8.26). Catalysed by adenosylcobinamide-GDP ribazoletransferase: cobS (FSZ17_03065).
Fe-coproporphyrin III => Heme. Fe-coproporphyrin III + 2 S-Adenosyl-L-methionine <=> Heme + 2 CO2 + 2 5'-Deoxyadenosine + 2 L-Methionine (R12002, EC 1.3.98.6). Catalysed by AdoMet-dependent heme synthase: FSZ17_19890.
Uroporphyrinogen I => Coproporphyrinogen I. Uroporphyrinogen I <=> Coproporphyrinogen I + 4 CO2 (R04972, EC 4.1.1.37). Catalysed by uroporphyrinogen decarboxylase: hemE.
L-Threonine O-3-phosphate => D-1-Aminopropan-2-ol O-phosphate. L-Threonine O-3-phosphate <=> D-1-Aminopropan-2-ol O-phosphate + CO2 (R06530, EC 4.1.1.81). Catalysed by threonine-phosphate decarboxylase: FSZ17_03050.

Name of this pathway: Porphyrin metabolism - Cytobacillus dafuensis
KEGG pathway bda00860
Class: Metabolism > Metabolism of cofactors and vitamins

Modules complete in this genome:
Heme biosynthesis, plants and bacteria, glutamate => heme (M00121)
